Isopentenyl diphosphate biosynthesis via mevalonate pathway in Suhomyces tanzawaensis NRRL Y-17324

Class: Isoprenoid biosynthesis. Proteins placed by automatic annotation (unreviewed entries).

Sub-pathway: isopentenyl diphosphate from (R)-mevalonate
Step 1 of 3: mevalonate kinase (EC 2.7.1.36). Genes: CANTADRAFT_27258 (A0A1E4SD42)
  (R)-mevalonate + ATP = (R)-5-phosphomevalonate + ADP + H(+) [RHEA:17065]
Step 2 of 3: phosphomevalonate kinase (EC 2.7.4.2). Genes: CANTADRAFT_88417 (A0A1E4SLT5)
  (R)-5-phosphomevalonate + ATP = (R)-5-diphosphomevalonate + ADP [RHEA:16341]
Step 3 of 3: diphosphomevalonate decarboxylase (EC 4.1.1.33). Genes: CANTADRAFT_57491 (A0A1E4SBQ4)
  (R)-5-diphosphomevalonate + ATP = isopentenyl diphosphate + ADP + CO2 + phosphate [RHEA:23732]
